Integrin signaling - Neurospora crassa
KEGG pathway ncr04518
Organism: Neurospora crassa (Eukaryotes > Fungi > Ascomycetes > Sordariomycetes)
Derived from the reference map by orthology, which does not show that the pathway is active here.

Genes
* rac-1 (NCU02160): Rac1 homolog-1 [K04392]
* cdc42 (NCU06454): cell division cycle 42-like [K04393]
* prk-1 (NCU04185): protein kinase-1 [K03083; EC 2.7.11.26]
* NCU05608: phosphatidylinositol 3-kinase tor2 [K07203; EC 2.7.11.1]
